L-tryptophan biosynthesis in Rhizobium altiplani

Class: Amino-acid biosynthesis. Proteins placed by automatic annotation (unreviewed entries).

Sub-pathway: L-tryptophan from chorismate
Step 1 of 5: anthranilate synthase (EC 4.1.3.27). Genes: AS026_00865 (A0A109JQZ3)
  chorismate + L-glutamine = anthranilate + pyruvate + L-glutamate + H(+) [RHEA:21732]
Step 2 of 5: anthranilate phosphoribosyltransferase (EC 2.4.2.18). Genes: trpD (AS026_07350, A0A109JL90)
  N-(5-phospho-beta-D-ribosyl)anthranilate + diphosphate = 5-phospho-alpha-D-ribose 1-diphosphate + anthranilate [RHEA:11768]
Step 3 of 5: phosphoribosylanthranilate isomerase (EC 5.3.1.24). Genes: trpF (AS026_16705, A0A125Q595)
  N-(5-phospho-beta-D-ribosyl)anthranilate = 1-(2-carboxyphenylamino)-1-deoxy-D-ribulose 5-phosphate [RHEA:21540]
Step 4 of 5: indole-3-glycerol-phosphate synthase (EC 4.1.1.48). Genes: trpC (AS026_07345, A0A109JLE0)
  1-(2-carboxyphenylamino)-1-deoxy-D-ribulose 5-phosphate + H(+) = (1S,2R)-1-C-(indol-3-yl)glycerol 3-phosphate + CO2 + H2O [RHEA:23476]
Step 5 of 5: tryptophan synthase (EC 4.2.1.20). Genes: trpB (AS026_16700, A0A109J7Z5), trpA (AS026_16695, A0A109J805)
  (1S,2R)-1-C-(indol-3-yl)glycerol 3-phosphate + L-serine = D-glyceraldehyde 3-phosphate + L-tryptophan + H2O [RHEA:10532]
